SYNE2: predicted functional interactions
Reactome functional interaction network. Organism: Homo sapiens.

- SYNE2 has a predicted functional interaction (classifier score) with HSPA5 (0.88), HSPA8 (0.88).